Alanine and aspartate metabolism in Bacteroides fragilis ERR1022457
Subsystem of AGORA2 Bacteroides fragilis ERR1022457, a genome-scale metabolic model of Bacteroides fragilis ERR1022457, version 2.01. It holds 10 reactions and 13 genes.

- L-alanine + Water + Nicotinamide adenine dinucleotide ⇌ proton + Nicotinamide adenine dinucleotide - reduced + Ammonium + Pyruvate in the cytosol. Alanine dehydrogenase (EC 1.4.1.1), encoded by ERR1022457.contigs.RAST.CDS.1531.
- L-alanine ⇌ D-alanine in the cytosol. Alanine Racemase (EC 5.1.1.1), encoded by ERR1022457.contigs.RAST.CDS.4135.
- 2 D-alanine + ATP → ADP + D-Alanyl-D-alanine + proton + hydrogenphosphate in the cytosol. D-alanine--D-alanine ligase (EC 6.3.2.4), no gene assigned.
- N(omega)-(L-Arginino)succinate ⇌ L-arginine + Fumarate in the cytosol. Argininosuccinate Lyase (EC 4.3.2.1), encoded by ERR1022457.contigs.RAST.CDS.2558.
- L-aspartate + ATP + L-citrulline → AMP + N(omega)-(L-Arginino)succinate + proton + Diphosphate in the cytosol. Argininosuccinate Synthase (EC 6.3.4.5), encoded by ERR1022457.contigs.RAST.CDS.1634.
- L-aspartate + ATP + L-glutamine + Water → AMP + L-asparagine + L-glutamate + proton + Diphosphate in the cytosol. Asparagine Synthase (Glutamine-Hydrolysing) (EC 6.3.5.4), encoded by ERR1022457.contigs.RAST.CDS.2541.
- L-asparagine + Water → L-aspartate + Ammonium in the cytosol. L-Asparagine Amidohydrolase / Cyanoamino Acid Metabolism / Nitrogen Metabolism Ec:3.5.1.1 Ec:3.5.1.38, encoded by ERR1022457.contigs.RAST.CDS.4626.
- L-aspartate + ATP + Ammonium → AMP + L-asparagine + proton + Diphosphate in the cytosol. asparagine synthetase (EC 6.3.1.1), encoded by ERR1022457.contigs.RAST.CDS.1812.
- L-aspartate → Fumarate + Ammonium in the cytosol. L-aspartase (EC 4.3.1.1), encoded by ERR1022457.contigs.RAST.CDS.4624.
- 2-Oxoglutarate + L-aspartate ⇌ L-glutamate + Oxaloacetate in the cytosol. Aspartate Transaminase (EC 2.6.1.1), encoded by ERR1022457.contigs.RAST.CDS.4491 or ERR1022457.contigs.RAST.CDS.892 or ERR1022457.contigs.RAST.CDS.2955 or ERR1022457.contigs.RAST.CDS.1971 or ERR1022457.contigs.RAST.CDS.2107.

Genes: ERR1022457.contigs.RAST.CDS.1531, ERR1022457.contigs.RAST.CDS.4135, ERR1022457.contigs.RAST.CDS.2558, ERR1022457.contigs.RAST.CDS.1634, ERR1022457.contigs.RAST.CDS.2541, ERR1022457.contigs.RAST.CDS.1812, ERR1022457.contigs.RAST.CDS.4624, ERR1022457.contigs.RAST.CDS.4491, ERR1022457.contigs.RAST.CDS.892, ERR1022457.contigs.RAST.CDS.2955, ERR1022457.contigs.RAST.CDS.1971, ERR1022457.contigs.RAST.CDS.2107, ERR1022457.contigs.RAST.CDS.4626